GDP-D-rhamnose biosynthesis

Organism: Trifolium pratense
Source: Plant Reactome R-TPR-1119428

Inferred computationally, by protein orthology, from the curated rice pathway; names of forms and residue numbers follow that pathway's proteins.

Parent pathway: Carbohydrate metabolism

Steps:

Step 1: GDP-mannose 4,6-dehydratase
Reaction: GDP-Man [cytosol] → H2O [cytosol] + GDP-4-dehydro-6-deoxy-D-mannose [cytoplasm]
Catalyst: GDP-mannose 4,6-dehydratase [Golgi membrane], GDP-mannose 4,6-dehydratase activity (EC 4.2.1.47)
Where:
  GDP-Man = GDP-alpha-D-mannose(2-)
  GDP-4-dehydro-6-deoxy-D-mannose = GDP-4-dehydro-6-deoxy-alpha-D-mannose
  GDP-mannose 4,6-dehydratase = any of LOC123905589, Tp57577_TGAC_v2_gene2410, LOC123910204, Homologues of NAD dependent epimerase/dehydratase family protein (LOC_OS08G03570.1), Tp57577_TGAC_v2_gene10203, Homologues of UDP-glucuronate 4-epimerase (LOC_OS03G14540.1), Homologues of UEL-1, Homologues of NAD dependent epimerase/dehydratase family domain containing protein (LOC_OS03G17000.1), Tp57577_TGAC_v2_gene35860
  Homologues of NAD dependent epimerase/dehydratase family protein (LOC_OS08G03570.1) = any of Tp57577_TGAC_v2_gene8010, LOC123917066
  Homologues of UDP-glucuronate 4-epimerase (LOC_OS03G14540.1) = any of Tp57577_TGAC_v2_gene31332, Tp57577_TGAC_v2_gene39094
  Homologues of UEL-1 = any of Tp57577_TGAC_v2_gene8010, LOC123917066
  Homologues of NAD dependent epimerase/dehydratase family domain containing protein (LOC_OS03G17000.1) = any of Tp57577_TGAC_v2_gene11984, LOC123917208, LOC123906697
Leads on, in another pathway, to: GDP-L-fucose synthase (in GDP-L-fucose biosynthesis I (from GDP-D-mannose))

Participating genes (12): LOC123905589, LOC123906697, LOC123910204, LOC123917066, LOC123917208, Tp57577_TGAC_v2_gene10203, Tp57577_TGAC_v2_gene11984, Tp57577_TGAC_v2_gene2410, Tp57577_TGAC_v2_gene31332, Tp57577_TGAC_v2_gene35860, Tp57577_TGAC_v2_gene39094, Tp57577_TGAC_v2_gene8010